Nutrient uptake > metal homeostasis > copper > uptake transport > copper transporter (COPT)
Anthoceros agrestis, MapMan bin assignment (PLAZA 5.0)

Identifier: 25.4.3.2.1
Parent bin: Nutrient uptake > metal homeostasis > copper > uptake transport

Genes assigned to this bin (2):
- AagrBONN_evm.TU.Sc2ySwM_228.672
- AagrBONN_evm.TU.Sc2ySwM_228.681
